Vancomycin resistance - Rhodophyticola porphyridii
KEGG pathway rpoh01502
Organism: Rhodophyticola porphyridii (Prokaryotes > Bacteria > Alphaproteobacteria > Rhodophyticola)
Projected from a reference pathway through KEGG orthologs, so not all of it need apply to this organism.
Only part of this genome's gene assignments is listed here.
Class: Human Diseases > Drug resistance: antimicrobial

Genes
- mraY (ABWH90_04105): phospho-N-acetylmuramoyl-pentapeptide-transferase [K01000; EC 2.7.8.13]
- alr (ABWH90_09550): alanine racemase [K01775; EC 5.1.1.1]
- murF (ABWH90_04100): UDP-N-acetylmuramoyl-tripeptide--D-alanyl-D-alanine ligase [K01929; EC 6.3.2.10]
- murG (ABWH90_04125): UDP-N-acetylglucosamine--N-acetylmuramyl-(pentapeptide) pyrophosphoryl-undecaprenol N-acetylglucosamine transferase [K02563; EC 2.4.1.227]
